One subsystem of Path2Models BMID000000141038, a genome-scale metabolic model of Frankia symbiont subsp. Datisca glomerata: 1 reaction and 1 gene.
The model assigns no subsystems; reactions are grouped by the KEGG pathway of their KEGG reaction, so a group may be only a fragment of its pathway. Arrows are two-way because the pipeline did not curate directions.

reaction | equation | compartment | EC | gene rule | PMID
S-Adenosyl-L-methionine:caffeoyl-CoA 3-O-methyltransferase | H(+) + S-adenosyl-L-homocysteine + feruloyl-CoA ⇌ S-adenosyl-L-methionine + caffeoyl-CoA | intracellular | 2.1.1.104 | MetaCyc_GHLT_653_MONOMER | -

Subsystem: Flavonoid biosynthesis